Tyrosine metabolism - Paenibacillus larvae
KEGG pathway plv00350
Organism: Paenibacillus larvae (Prokaryotes > Bacteria > Bacilli > Paenibacillus)
The steps and any description are KEGG's general ones. This genome's genes are matched to them by orthology.
Class: Metabolism > Amino acid metabolism

Reactions:
  L-Tyrosine <=> 3-(4-Hydroxyphenyl)pyruvate. L-Tyrosine + 2-Oxoglutarate <=> 3-(4-Hydroxyphenyl)pyruvate + L-Glutamate (R00734, EC 2.6.1.9). Catalysed by histidinol-phosphate aminotransferase: hisC (ERIC2_c13770).
  4-Hydroxyphenylacetate => 3,4-Dihydroxyphenylacetate. 4-Hydroxyphenylacetate + Oxygen + NADH + H+ <=> 3,4-Dihydroxyphenylacetate + NAD+ + H2O (R02698, EC 1.14.14.9). Catalysed by 4-hydroxyphenylacetate 3-monooxygenase: hpaB (ERIC2_c16720).
  Succinate semialdehyde => Succinate. Succinate semialdehyde + NAD+ + H2O <=> Succinate + NADH + H+ (R00713, EC 1.2.1.16). Catalysed by succinate-semialdehyde dehydrogenase / glutarate-semialdehyde dehydrogenase: gabD (ERIC2_c09950).
  Succinate semialdehyde => Succinate. Succinate semialdehyde + NADP+ + H2O <=> Succinate + NADPH + H+ (R00714, EC 1.2.1.16, 1.2.1.79). Catalysed by succinate-semialdehyde dehydrogenase / glutarate-semialdehyde dehydrogenase: gabD.
  3-Hydroxyphenylacetate => 3,4-Dihydroxyphenylacetate. 3-Hydroxyphenylacetate + Oxygen + NADH + H+ <=> 3,4-Dihydroxyphenylacetate + NAD+ + H2O (R03299, EC 1.14.14.9). Catalysed by 4-hydroxyphenylacetate 3-monooxygenase: hpaB.
  3,4-Dihydroxyphenylethyleneglycol <=> 3,4-Dihydroxymandelaldehyde. 3,4-Dihydroxyphenylethyleneglycol + NAD+ <=> 3,4-Dihydroxymandelaldehyde + NADH + H+ (R04880, EC 1.1.1.1). Catalysed by acetaldehyde dehydrogenase / alcohol dehydrogenase: adhE2 (ERIC2_c25340).

Other genes on the map:
  ERIC2_c03820: decarboxylase [K22330; EC 4.1.1.25]
  ERIC2_c03880: decarboxylase [K22330; EC 4.1.1.25]
